NAD(+) biosynthesis in Microbacterium terrae

Class: Cofactor biosynthesis. Proteins placed by automatic annotation (unreviewed entries).

Sub-pathway: iminoaspartate from L-aspartate (oxidase route)
Step 1 of 1: L-aspartate oxidase (EC 1.4.3.16). Genes: nadB (RS81_01826, A0A0M2H0U4)
  L-aspartate + O2 = iminosuccinate + H2O2 [RHEA:25876]

Sub-pathway: nicotinate D-ribonucleotide from nicotinate
Step 1 of 1: nicotinate phosphoribosyltransferase (EC 6.3.4.21). Genes: pncB1 (RS81_00420, A0A0M2HDS3)
  5-phospho-alpha-D-ribose 1-diphosphate + nicotinate + ATP + H2O = nicotinate beta-D-ribonucleotide + ADP + phosphate + diphosphate [RHEA:36163]

Sub-pathway: quinolinate from L-kynurenine
Step 2 of 3: kynureninase (EC 3.7.1.3). Genes: kynU_1 (RS81_01033, A0A0M2HEP7)
  3-hydroxy-L-kynurenine + H2O = 3-hydroxyanthranilate + L-alanine + H(+) [RHEA:25143]
  L-kynurenine + H2O = anthranilate + L-alanine + H(+) [RHEA:16813]

Sub-pathway: quinolinate from iminoaspartate
Step 1 of 1: quinolinate synthase (EC 2.5.1.72). Genes: nadA (RS81_01827, A0A0M2H1B6)
  iminosuccinate + dihydroxyacetone phosphate = quinolinate + phosphate + 2 H2O + H(+) [RHEA:25888]

Sub-pathway: nicotinate D-ribonucleotide from quinolinate
Step 1 of 1: nicotinate-nucleotide diphosphorylase (carboxylating) (EC 2.4.2.19). Genes: nadC (RS81_01825, A0A0M2H637)
  nicotinate beta-D-ribonucleotide + CO2 + diphosphate = quinolinate + 5-phospho-alpha-D-ribose 1-diphosphate + 2 H(+) [RHEA:12733]

Sub-pathway: deamido-NAD(+) from nicotinate D-ribonucleotide
Step 1 of 1: nicotinate-nucleotide adenylyltransferase (EC 2.7.7.18). Genes: nadD (RS81_00362, A0A0M2HL03)
  nicotinate beta-D-ribonucleotide + ATP + H(+) = deamido-NAD(+) + diphosphate [RHEA:22860]

Sub-pathway: NAD(+) from deamido-NAD(+) (L-Gln route)
Step 1 of 1: NAD(+) synthase (glutamine-hydrolyzing) (EC 6.3.5.1). Genes: nadE (RS81_03167, A0A0M2H1H2)
  deamido-NAD(+) + L-glutamine + ATP + H2O = L-glutamate + AMP + diphosphate + NAD(+) + H(+) [RHEA:24384]
